Arginine biosynthesis in Hujiaoplasma nucleasis zrk29

Genome GCF_013745115.1 (Mycoplasmota); 3 of 12 orthologous groups present.

- ArgA, N-acetylglutamate synthase (COG1246; EC 2.3.1.1): HF295_RS04390 (WP_312030969.1, 154 aa)
  L-glutamate + acetyl-CoA = N-acetyl-L-glutamate + CoA + H(+)
- ArgE, Acetylornithine deacetylase (COG0624; EC 3.5.1.16): HF295_RS00140 (WP_312031815.1, 451 aa), HF295_RS01000 (WP_312031982.1, 403 aa), HF295_RS02395 (WP_312032252.1, 478 aa)
  N(2)-acetyl-L-ornithine + H2O = L-ornithine + acetate
- ArgF, Ornithine carbamoyltransferase (COG0078; EC 2.1.3.3): HF295_RS00060 (WP_312031799.1, 332 aa), HF295_RS01005 (WP_312031983.1, 327 aa)
  carbamoyl phosphate + L-ornithine = L-citrulline + phosphate + H(+)
Not found in this genome: ArgJ (COG1364), ArgB (COG0548), ArgC (COG0002), ArgD (COG0160), ArgD (COG4992), CarA (COG0505), CarB (COG0458), ArgG (COG0137), ArgH (COG0165)
